Path2Models BMID000000141332: Polycyclic aromatic hydrocarbon degradation
Organism: Sulfurihydrogenibium sp. (strain YO3AOP1)
1 reaction.
The model assigns no subsystems; reactions are grouped by the KEGG pathway of their KEGG reaction, so a group may be only a fragment of its pathway. Arrows are two-way because the pipeline did not curate directions.

1. Protocatechuate:oxygen 3,4-oxidoreductase (decyclizing) (MNXR4119_i), EC 1.13.11.3
   2 H(+) + 3-carboxy-cis,cis-muconate(3-) ⇌ 3,4-dihydroxybenzoate + dioxygen  (intracellular)